Oxidoreductases: acting on NADH or NADPH (EC 1.6) in the metabolic network bigg_iJN746 of Pseudomonas putida (strain ATCC 47054 / DSM 6125 / CFBP 8728 / NCIMB 11950 / KT2440)

- NADPH Quinone Reductase (Ubiquinone-8) (NADPHQR2): ubiquinone-8 + NADPH + H(+) => ubiquinol-8 + NADP(+) [cytoplasm]. Genes: PP_3606 or PP_0072. EC 1.6.5.2
- NAD transhydrogenase (NADTRHD): NADH + NADP(+) <=> NAD(+) + NADPH [cytoplasm]. Genes: PP_2151. EC 1.6.1.1
- NADH dehydrogenase (ubiquinone-8 ) (NADH5): NADH + ubiquinone-8 + H(+) => ubiquinol-8 + NAD(+) [cytoplasm]. Genes: PP_0626. EC 1.6.5.9
